Organism: Paramixta manurensis. Proteins placed by automatic annotation (unreviewed entries).

Sub-pathway: UDP-alpha-D-glucuronate from UDP-alpha-D-glucose
Step 1 of 1: UDP-glucose 6-dehydrogenase (EC 1.1.1.22). Genes: PMPD1_2374 (A0A6M8U9B9)
  UDP-alpha-D-glucose + 2 NAD(+) + H2O = UDP-alpha-D-glucuronate + 2 NADH + 3 H(+) [RHEA:23596]

Pathway: UDP-alpha-D-glucuronate biosynthesis (nucleotide-sugar biosynthesis) in Paramixta manurensis.
